Organism: Priestia aryabhattai K13, genome GCF_002688605.1 (Bacilli); 7 of 7 orthologous groups of one pathway present.

- SsuD, Pyrimidine monooxygenase RutA (COG2141; EC 1.14.99.46): CR091_RS04085 (WP_028412299.1, 318 aa), CR091_RS04455 (WP_099330630.1, 461 aa), CR091_RS04465 (WP_099330632.1, 377 aa), CR091_RS09920 (WP_098112538.1, 341 aa), CR091_RS09965 (WP_028413585.1, 440 aa), CR091_RS10900 (WP_049164385.1, 336 aa), CR091_RS13175 (WP_028413099.1, 334 aa), CR091_RS13270 (WP_033579198.1, 331 aa), CR091_RS13960 (WP_098999500.1, 356 aa), CR091_RS14485 (WP_028412879.1, 356 aa), CR091_RS16445 (WP_099331162.1, 446 aa), CR091_RS23045 (WP_033579638.1, 374 aa)
- PncA, Ureidoacrylate amidohydrolase (COG1335; EC 3.5.1.110): CR091_RS00110 (WP_028412706.1, 180 aa), CR091_RS10855 (WP_063248064.1, 182 aa), CR091_RS12640 (WP_033579113.1, 194 aa), CR091_RS18045 (WP_098999684.1, 214 aa), CR091_RS22485 (WP_048019731.1, 184 aa)
- RidA, Enamine deaminase RidA (COG0251; EC 3.5.99.10): CR091_RS00335 (WP_013054863.1, 125 aa)
- NfnB, Malonic semialdehyde reductase (COG0778; EC 1.1.1.298): CR091_RS04905 (WP_013055676.1, 217 aa), CR091_RS06500 (WP_014461024.1, 203 aa), CR091_RS11550 (WP_099330993.1, 223 aa), CR091_RS12025 (WP_028413291.1, 186 aa), CR091_RS12990 (WP_033579163.1, 189 aa), CR091_RS14885 (WP_028412813.1, 249 aa), CR091_RS15210 (WP_099000325.1, 245 aa), CR091_RS16695 (WP_081732904.1, 208 aa), CR091_RS24655 (WP_013059680.1, 213 aa)
- YdfG, 3-hydroxy acid dehydrogenase (COG4221; 1.1.1.298;EC 1.1.1.381): CR091_RS17880 (WP_028414818.1, 215 aa)
- RutF, NADH-flavin reductase (COG1853; EC 1.5.1.42): CR091_RS04740 (WP_099330635.1, 203 aa)
- UraA, Xanthine/uracil permease (COG2233): CR091_RS07180 (WP_028414041.1, 436 aa), CR091_RS07285 (WP_034266563.1, 431 aa), CR091_RS12525 (WP_098999371.1, 440 aa), CR091_RS20785 (WP_028411467.1, 435 aa)

Pathway or system: Pyrimidine degradation.
